Oxidative phosphorylation - Methylomagnum ishizawai
KEGG pathway misz00190
Organism: Methylomagnum ishizawai (Prokaryotes > Bacteria > other Gammaproteobacteria > Methylomagnum)
Derived from the reference map by orthology, which does not show that the pathway is active here.
Class: Metabolism > Energy metabolism

Reactions
  Succinate + Quinone => Fumarate + Hydroquinone. Quinone + Succinate <=> Hydroquinone + Fumarate (R02164, EC 1.3.5.1). Catalysed by succinate dehydrogenase flavoprotein subunit: MishRS11D_24150; succinate dehydrogenase iron-sulfur subunit: sdhB (MishRS11D_24140); succinate dehydrogenase cytochrome b subunit: MishRS11D_24170; succinate dehydrogenase membrane anchor subunit: sdhD (MishRS11D_24160).
  Ubiquinone + NADH + H+ => Ubiquinol + NAD+. Ubiquinone + NADH + H+ + 4 H+ <=> Ubiquinol + NAD+ + 4 H+ (R11945, EC 7.1.1.2). Catalysed by NADH-quinone oxidoreductase subunit A: nuoA (MishRS11D_17300); NADH-quinone oxidoreductase subunit B: nuoB (MishRS11D_17290); NADH-quinone oxidoreductase subunit E: nuoE (MishRS11D_17270); NADH-quinone oxidoreductase subunit F: MishRS11D_17260; NADH-quinone oxidoreductase subunit G: nuoG (MishRS11D_17250); NADH-quinone oxidoreductase subunit H: nuoH (MishRS11D_17240); NADH-quinone oxidoreductase subunit I: nuoI (MishRS11D_17230); NADH-quinone oxidoreductase subunit J: MishRS11D_17220; NADH-quinone oxidoreductase subunit K: nuoK (MishRS11D_17210); NADH-quinone oxidoreductase subunit L: MishRS11D_17200; NADH-quinone oxidoreductase subunit M: nuoM2_1 (MishRS11D_11530), nuoM3 (MishRS11D_11540), nuoM2_2 (MishRS11D_11590), nuoM (MishRS11D_17190); NADH-quinone oxidoreductase subunit N: nuoN (MishRS11D_17180); NADH-quinone oxidoreductase subunit C/D: nuoC (MishRS11D_17280).

Other genes on the map
  ndh (MishRS11D_16910): NADH dehydrogenase [K03885; EC 1.6.5.9]
  MishRS11D_40690: pyridine nucleotide-disulfide oxidoreductase [K03885; EC 1.6.5.9]
  petA (MishRS11D_14370): ubiquinol-cytochrome c reductase iron-sulfur subunit [K00411; EC 7.1.1.8]
  MishRS11D_14360: cytochrome b [K00412]
  MishRS11D_14350: cytochrome c [K00413]
  cyoE (MishRS11D_35300): protoheme IX farnesyltransferase [K02257; EC 2.5.1.141]
  cox3 (MishRS11D_04780): cytochrome c oxidase subunit III [K02276; EC 7.1.1.9]
  MishRS11D_28980: hypothetical protein [K02276; EC 7.1.1.9]
  coxA (MishRS11D_04760): cytochrome c oxidase subunit 1 [K02274; EC 7.1.1.9]
  MishRS11D_09790: cytochrome c oxidase subunit 1 [K02274; EC 7.1.1.9]
  MishRS11D_28990: cytochrome c oxidase subunit 1 [K02274; EC 7.1.1.9]
  MishRS11D_04750: hypothetical protein [K02275; EC 7.1.1.9]
  MishRS11D_09800: cytochrome c oxidase subunit II [K02275; EC 7.1.1.9]
  MishRS11D_29000: hypothetical protein [K02275; EC 7.1.1.9]
  ctaG (MishRS11D_04770): cytochrome c oxidase assembly protein [K02258]
  ctaA (MishRS11D_22400): cytochrome b561 [K02259; EC 1.17.99.9]
  cydA (MishRS11D_34610): cytochrome bd oxidase subunit I [K00425; EC 7.1.1.7]
  cydB (MishRS11D_34620): cytochrome d ubiquinol oxidase subunit II [K00426; EC 7.1.1.7]
  ybgT (MishRS11D_34630): cyd operon protein YbgT [K00424; EC 7.1.1.7]
  atpA2 (MishRS11D_00480): ATP synthase subunit alpha 2 [K02111; EC 7.1.2.2, 7.2.2.1]
  atpA1 (MishRS11D_26060): ATP synthase subunit alpha 1 [K02111; EC 7.1.2.2, 7.2.2.1]
  atpD_1 (MishRS11D_00460): ATP synthase subunit beta [K02112; EC 7.1.2.2, 7.2.2.1]
  atpD_2 (MishRS11D_31030): ATP synthase subunit beta [K02112; EC 7.1.2.2, 7.2.2.1]
  atpG (MishRS11D_00470): ATP synthase gamma chain [K02115]
  MishRS11D_26070: hypothetical protein [K02115]
  atpH (MishRS11D_00490): ATP synthase subunit delta [K02113]
  atpC_1 (MishRS11D_00450): ATP synthase epsilon chain [K02114]
  MishRS11D_26010: hypothetical protein [K02114]
  atpC_2 (MishRS11D_30120): ATP synthase epsilon chain [K02114]
  atpB_1 (MishRS11D_00520): ATP synthase subunit a [K02108]
  atpB_2 (MishRS11D_26030): ATP synthase subunit a [K02108]
  atpF_1 (MishRS11D_00500): ATP synthase subunit b [K02109]
  atpF_2 (MishRS11D_26050): ATP synthase subunit b [K02109]
  atpE (MishRS11D_00510): ATP synthase subunit c [K02110]
  MishRS11D_26040: hypothetical protein [K02110]
  ppk (MishRS11D_31260): polyphosphate kinase [K00937; EC 2.7.4.1]
  MishRS11D_35040: polyphosphate kinase 2 [K22468; EC 2.7.4.34]

Modules complete in this genome
  Cytochrome bd ubiquinol oxidase (M00153)
  NADH:quinone oxidoreductase, prokaryotes (M00144)
  Succinate dehydrogenase, prokaryotes (M00149)
  Cytochrome bc1 complex respiratory unit (M00151)
  Cytochrome c oxidase, prokaryotes (M00155)
  F-type ATPase, prokaryotes and chloroplasts (M00157)
